A KEGG organism pathway
Organism: Candidatus Desulfobacillus denitrificans (Prokaryotes > Bacteria > Betaproteobacteria > Desulfobacillus)
Derived from the reference map by orthology, which does not show that the pathway is active here.

[Interactions and regulation (reference wiring, genes placed by orthology)]
  DSYM_08050 [MMAB] activates Cob(II)alamin by binding.
  Cobamide coenzyme activates DSYM_28460 [MUT].
  Cobamide coenzyme binds DSYM_16650 [MMAA].
  DSYM_16650 [MMAA] binds DSYM_28460 [MUT].

[Genes]
  DSYM_08050: ATP:cob(I)alamin adenosyltransferase [K00798; EC 2.5.1.17]
  DSYM_16650: methylmalonyl Co-A mutase-associated GTPase MeaB [K07588; EC 3.6.5.-]
  DSYM_28460: methylmalonyl-CoA mutase [K01847; EC 5.4.99.2]
  DSYM_00330: methionine synthase [K00548; EC 2.1.1.13]

The pathway described above: Cobalamin transport and metabolism - Candidatus Desulfobacillus denitrificans
KEGG pathway ddz04980
Class: Organismal Systems > Digestive system
